Organism: Staphylococcus pseudintermedius. Proteins placed by automatic annotation (unreviewed entries).

Sub-pathway: L-histidine from 5-phospho-alpha-D-ribose 1-diphosphate
Step 1 of 9: ATP phosphoribosyltransferase (EC 2.4.2.17). Genes: hisG (EGV54_13225, A0A8H9C1E3)
  1-(5-phospho-beta-D-ribosyl)-ATP + diphosphate = 5-phospho-alpha-D-ribose 1-diphosphate + ATP [RHEA:18473]
Step 3 of 9: phosphoribosyl-AMP cyclohydrolase (EC 3.5.4.19); phosphoribosyl-ATP diphosphatase (EC 3.6.1.31). Genes: hisI (EGV54_13260, A0A8H9ERU4)
  1-(5-phospho-beta-D-ribosyl)-5'-AMP + H2O = 1-(5-phospho-beta-D-ribosyl)-5-[(5-phospho-beta-D-ribosylamino)methylideneamino]imidazole-4-carboxamide [RHEA:20049]
  1-(5-phospho-beta-D-ribosyl)-ATP + H2O = 1-(5-phospho-beta-D-ribosyl)-5'-AMP + diphosphate + H(+) [RHEA:22828]
Step 4 of 9: 1-(5-phosphoribosyl)-5-[(5-phosphoribosylamino)methylideneamino]imidazole-4-carboxamide isomerase (EC 5.3.1.16). Genes: hisA (EGV54_13250, A0A8H9ERH9)
  1-(5-phospho-beta-D-ribosyl)-5-[(5-phospho-beta-D-ribosylamino)methylideneamino]imidazole-4-carboxamide = 5-[(5-phospho-1-deoxy-D-ribulos-1-ylimino)methylamino]-1-(5-phospho-beta-D-ribosyl)imidazole-4-carboxamide [RHEA:15469]
Step 5 of 9: imidazole glycerol-phosphate synthase (EC 4.3.2.10). Genes: hisF (EGV54_13255, A0A1B1NXT6)
  5-[(5-phospho-1-deoxy-D-ribulos-1-ylimino)methylamino]-1-(5-phospho-beta-D-ribosyl)imidazole-4-carboxamide + L-glutamine = D-erythro-1-(imidazol-4-yl)glycerol 3-phosphate + 5-amino-1-(5-phospho-beta-D-ribosyl)imidazole-4-carboxamide + L-glutamate + H(+) [RHEA:24793]
Step 5 of 9: imidazole glycerol-phosphate synthase (EC 4.3.2.10); glutaminase (EC 3.5.1.2). Genes: hisH (EGV54_13245, A0A166QZ77)
  5-[(5-phospho-1-deoxy-D-ribulos-1-ylimino)methylamino]-1-(5-phospho-beta-D-ribosyl)imidazole-4-carboxamide + L-glutamine = D-erythro-1-(imidazol-4-yl)glycerol 3-phosphate + 5-amino-1-(5-phospho-beta-D-ribosyl)imidazole-4-carboxamide + L-glutamate + H(+) [RHEA:24793]
  L-glutamine + H2O = L-glutamate + NH4(+) [RHEA:15889]
Step 6 of 9: imidazoleglycerol-phosphate dehydratase (EC 4.2.1.19). Genes: hisB (EGV54_13240, A0A2P5JC88)
  D-erythro-1-(imidazol-4-yl)glycerol 3-phosphate = 3-(imidazol-4-yl)-2-oxopropyl phosphate + H2O [RHEA:11040]
Step 7 of 9: histidinol-phosphate transaminase (EC 2.6.1.9). Genes: hisC (EGV54_12510, A0A8H9BZI9)
  L-histidinol phosphate + 2-oxoglutarate = 3-(imidazol-4-yl)-2-oxopropyl phosphate + L-glutamate [RHEA:23744]
Step 9 of 9: histidinol dehydrogenase (EC 1.1.1.23). Genes: hisD (EGV54_13230, A0A8H9BYZ1)
  L-histidinol + 2 NAD(+) + H2O = L-histidine + 2 NADH + 3 H(+) [RHEA:20641]

Pathway: L-histidine biosynthesis (amino-acid biosynthesis) in Staphylococcus pseudintermedius.
